Organism: Nocardiopsis sinuspersici. Proteins placed by automatic annotation (unreviewed entries).

Sub-pathway: L-threonine from L-aspartate
Step 1 of 5: aspartate kinase (EC 2.7.2.4). Genes: NOSIN_22230 (A0A1V3C6D3)
  L-aspartate + ATP = 4-phospho-L-aspartate + ADP [RHEA:23776]
Step 2 of 5: aspartate-semialdehyde dehydrogenase (EC 1.2.1.11). Genes: asd (NOSIN_22235, A0A1V3C6U2)
  L-aspartate 4-semialdehyde + phosphate + NADP(+) = 4-phospho-L-aspartate + NADPH + H(+) [RHEA:24284]
Step 3 of 5: homoserine dehydrogenase (EC 1.1.1.3). Genes: NOSIN_01610 (A0A1V3BW05)
  L-homoserine + NAD(+) = L-aspartate 4-semialdehyde + NADH + H(+) [RHEA:15757]
  L-homoserine + NADP(+) = L-aspartate 4-semialdehyde + NADPH + H(+) [RHEA:15761]
Step 4 of 5: homoserine kinase (EC 2.7.1.39). Genes: thrB (NOSIN_01620, A0A1V3BVK1)
  L-homoserine + ATP = O-phospho-L-homoserine + ADP + H(+) [RHEA:13985]
Step 5 of 5: threonine synthase (EC 4.2.3.1). Genes: NOSIN_01615 (A0A1V3BWX6)
  O-phospho-L-homoserine + H2O = L-threonine + phosphate [RHEA:10840]

Pathway: L-threonine biosynthesis (amino-acid biosynthesis) in Nocardiopsis sinuspersici.
